Lipoprotein biosynthesis (N-acyl transfer) in Saccharopolyspora karakumensis

Class: Protein modification. Proteins placed by automatic annotation (unreviewed entries).

Member: apolipoprotein N-acyltransferase (EC 2.3.1.269). Genes: lnt (E1202_17450, A0A4V6PF01)
  N-terminal S-1,2-diacyl-sn-glyceryl-L-cysteinyl-[lipoprotein] + a glycerophospholipid = N-acyl-S-1,2-diacyl-sn-glyceryl-L-cysteinyl-[lipoprotein] + a 2-acyl-sn-glycero-3-phospholipid + H(+) [RHEA:48228]
